Protoporphyrin-IX biosynthesis in Ruegeria arenilitoris

Class: Porphyrin-containing compound metabolism. Proteins placed by automatic annotation (unreviewed entries).

Sub-pathway: 5-aminolevulinate from glycine
Step 1 of 1: 5-aminolevulinate synthase (EC 2.3.1.37). Genes: hemA_1 (RUA8715_00852, A0A238JYF8), hemA_2 (RUA8715_01633, A0A238KE30)
  succinyl-CoA + glycine + H(+) = 5-aminolevulinate + CO2 + CoA [RHEA:12921]

Sub-pathway: coproporphyrinogen-III from 5-aminolevulinate
Step 1 of 4: porphobilinogen synthase (EC 4.2.1.24). Genes: hemB (RUA8715_00697, A0A238JW68)
  2 5-aminolevulinate = porphobilinogen + 2 H2O + H(+) [RHEA:24064]
Step 2 of 4: hydroxymethylbilane synthase (EC 2.5.1.61). Genes: hemC (RUA8715_02087, A0A238KFY3)
  4 porphobilinogen + H2O = hydroxymethylbilane + 4 NH4(+) [RHEA:13185]
Step 4 of 4: uroporphyrinogen decarboxylase (EC 4.1.1.37). Genes: hemE (RUA8715_02086, A0A238KGF4)
  uroporphyrinogen III + 4 H(+) = coproporphyrinogen III + 4 CO2 [RHEA:19865]

Sub-pathway: protoporphyrinogen-IX from coproporphyrinogen-III (AdoMet route)
Step 1 of 1: coproporphyrinogen dehydrogenase (EC 1.3.98.3). Genes: hemN_2 (RUA8715_02871, A0A238KTV7)
  coproporphyrinogen III + 2 S-adenosyl-L-methionine = protoporphyrinogen IX + 2 5'-deoxyadenosine + 2 L-methionine + 2 CO2 [RHEA:15425]

Sub-pathway: protoporphyrin-IX from protoporphyrinogen-IX
Step 1 of 1. Genes: RUA8715_02359 (A0A238KNA6)
  protoporphyrinogen IX + 3 A = protoporphyrin IX + 3 AH2 [RHEA:62000]
